Organism: Cucumis sativus L.
Source: MapMan bin assignment (PLAZA 5.0)

Genes assigned to this bin (1):
- CsaV3_5G025260

MapMan bin: RNA processing > RNA surveillance > non-canonical RNA decapping and decay > exoribonuclease (RAT1/XRN2)
Identifier: 16.4.3.2
Parent bin: RNA processing > RNA surveillance > non-canonical RNA decapping and decay
